# Primary bile acid biosynthesis - Capra hircus (goat)
KEGG pathway chx00120
Organism: Capra hircus (goat) (Eukaryotes > Animals > Mammals > Artiodactyla)
Genes are placed on KEGG's reference pathway by orthology. The organism may not use every step.
Class: Metabolism > Lipid metabolism

Bile acids are steroid carboxylic acids derived from cholesterol in vertebrates. The primary bile acids, cholic acid and chenodeoxycholic acid, are synthesized in the liver and conjugated with taurine or glycine before secretion via bile into the intestine. The conversion from cholesterol to cholic and chenodeoxycholic acids involves four steps: 1) the initiation of synthesis by 7alpha-hydroxylation of sterol precursors, 2) further modifications to the ring structures, 3) side-chain oxidation and shortening (cleavage) by three carbons, and 4) conjugation of the bile acid with taurine or glycine.

[beta-Oxidation, peroxisome, tri/dihydroxycholestanoyl-CoA => choloyl/chenodeoxycholoyl-CoA (module M00862, complete in this genome)]
(1) (25S)-3alpha,7alpha,12alpha-Trihydroxy-5beta-cholestan-26-oyl-CoA => (24E)-3alpha,7alpha,12alpha-Trihydroxy-5beta-cholest-24-enoyl-CoA. (25S)-3alpha,7alpha,12alpha-Trihydroxy-5beta-cholestan-26-oyl-CoA + Acceptor <=> (24E)-3alpha,7alpha,12alpha-Trihydroxy-5beta-cholest-24-enoyl-CoA + Reduced acceptor (R08735, EC 1.17.99.3). Catalysed by 3alpha,7alpha,12alpha-trihydroxy-5beta-cholestanoyl-CoA 24-hydroxylase: ACOX2 (102184385).
(2) (24E)-3alpha,7alpha,12alpha-Trihydroxy-5beta-cholest-24-enoyl-CoA => (24R,25R)-3alpha,7alpha,12alpha,24-Tetrahydroxy-5beta-cholestanoyl-CoA. (24R,25R)-3alpha,7alpha,12alpha,24-Tetrahydroxy-5beta-cholestanoyl-CoA <=> (24E)-3alpha,7alpha,12alpha-Trihydroxy-5beta-cholest-24-enoyl-CoA + H2O (R04813, EC 4.2.1.107). Catalysed by (3R)-3-hydroxyacyl-CoA dehydrogenase / 3a,7a,12a-trihydroxy-5b-cholest-24-enoyl-CoA hydratase / enoyl-CoA hydratase 2: HSD17B4 (102172142).
(3) (24R,25R)-3alpha,7alpha,12alpha,24-Tetrahydroxy-5beta-cholestanoyl-CoA => 3alpha,7alpha,12alpha-Trihydroxy-5beta-24-oxocholestanoyl-CoA. (24R,25R)-3alpha,7alpha,12alpha,24-Tetrahydroxy-5beta-cholestanoyl-CoA + NAD+ <=> 3alpha,7alpha,12alpha-Trihydroxy-5beta-24-oxocholestanoyl-CoA + NADH + H+ (R04812, EC 1.1.1.-). Catalysed by (3R)-3-hydroxyacyl-CoA dehydrogenase / 3a,7a,12a-trihydroxy-5b-cholest-24-enoyl-CoA hydratase / enoyl-CoA hydratase 2: HSD17B4.
(4) 3alpha,7alpha,12alpha-Trihydroxy-5beta-24-oxocholestanoyl-CoA => Choloyl-CoA. Propanoyl-CoA + Choloyl-CoA <=> CoA + 3alpha,7alpha,12alpha-Trihydroxy-5beta-24-oxocholestanoyl-CoA (R03719, EC 2.3.1.176). Catalysed by sterol carrier protein 2: SCP2 (102182369).
(5) New starting compound: (25S)-3alpha,7alpha-Dihydroxy-5beta-cholestanoyl-CoA => (24E)-3alpha,7alpha-Dihydroxy-5beta-cholest-24-enoyl-CoA. (25S)-3alpha,7alpha-Dihydroxy-5beta-cholestanoyl-CoA + Acceptor <=> (24E)-3alpha,7alpha-Dihydroxy-5beta-cholest-24-enoyl-CoA + Reduced acceptor (R08740, EC 1.17.99.3). Catalysed by 3alpha,7alpha,12alpha-trihydroxy-5beta-cholestanoyl-CoA 24-hydroxylase: ACOX2.
(6) (24E)-3alpha,7alpha-Dihydroxy-5beta-cholest-24-enoyl-CoA => (24R,25R)-3alpha,7alpha,24-Trihydroxy-5beta-cholestanoyl-CoA. (24E)-3alpha,7alpha-Dihydroxy-5beta-cholest-24-enoyl-CoA + H2O <=> (24R,25R)-3alpha,7alpha,24-Trihydroxy-5beta-cholestanoyl-CoA (R04809, EC 4.2.1.107). Catalysed by (3R)-3-hydroxyacyl-CoA dehydrogenase / 3a,7a,12a-trihydroxy-5b-cholest-24-enoyl-CoA hydratase / enoyl-CoA hydratase 2: HSD17B4.
(7) (24R,25R)-3alpha,7alpha,24-Trihydroxy-5beta-cholestanoyl-CoA => 3alpha,7alpha-Dihydroxy-5beta-24-oxocholestanoyl-CoA. (24R,25R)-3alpha,7alpha,24-Trihydroxy-5beta-cholestanoyl-CoA + NAD+ <=> 3alpha,7alpha-Dihydroxy-5beta-24-oxocholestanoyl-CoA + NADH + H+ (R04810, EC 1.1.1.-). Catalysed by (3R)-3-hydroxyacyl-CoA dehydrogenase / 3a,7a,12a-trihydroxy-5b-cholest-24-enoyl-CoA hydratase / enoyl-CoA hydratase 2: HSD17B4.
(8) 3alpha,7alpha-Dihydroxy-5beta-24-oxocholestanoyl-CoA => Chenodeoxycholoyl-CoA. Propanoyl-CoA + Chenodeoxycholoyl-CoA <=> CoA + 3alpha,7alpha-Dihydroxy-5beta-24-oxocholestanoyl-CoA (R04811, EC 2.3.1.176). Catalysed by sterol carrier protein 2: SCP2.

[Conjugated bile acid biosynthesis, cholate => taurocholate/glycocholate (module M00106, complete in this genome)]
(1) Cholic acid => Choloyl-CoA. ATP + Cholic acid + CoA <=> AMP + Diphosphate + Choloyl-CoA (R02794, EC 6.2.1.7). Catalysed by solute carrier family 27 (fatty acid transporter), member 5: SLC27A5 (102172839).
(2) Choloyl-CoA => Taurocholate. Choloyl-CoA + Taurine <=> CoA + Taurocholate (R03720, EC 2.3.1.65). Catalysed by bile acid-CoA:amino acid N-acyltransferase: BAAT (102174570).
(3) From the product of step 1: Choloyl-CoA => Glycocholate. Choloyl-CoA + Glycine <=> CoA + Glycocholate (R03718, EC 2.3.1.65). Catalysed by bile acid-CoA:amino acid N-acyltransferase: BAAT.

[Bile acid biosynthesis, cholesterol => cholate/chenodeoxycholate (module M00104, partly present)]
(1) Cholesterol => 7alpha-Hydroxycholesterol. Cholesterol + Oxygen + [Reduced NADPH---hemoprotein reductase] <=> 7alpha-Hydroxycholesterol + [Oxidized NADPH---hemoprotein reductase] + H2O (R01463, EC 1.14.14.23). Catalysed by cholesterol 7alpha-monooxygenase: CYP7A1 (102187785).
(2) 7alpha-Hydroxycholesterol => 7alpha-Hydroxycholest-4-en-3-one. 7alpha-Hydroxycholesterol + NAD+ <=> 7alpha-Hydroxycholest-4-en-3-one + NADH + H+ (R04263, EC 1.1.1.181). Catalysed by cholest-5-ene-3beta,7alpha-diol 3beta-dehydrogenase: HSD3B7 (102170750).
(3) 7alpha-Hydroxycholest-4-en-3-one => 4-Cholesten-7alpha,12alpha-diol-3-one. 7alpha-Hydroxycholest-4-en-3-one + [Reduced NADPH---hemoprotein reductase] + Oxygen <=> 4-Cholesten-7alpha,12alpha-diol-3-one + [Oxidized NADPH---hemoprotein reductase] + H2O (R04826, EC 1.14.14.139). Catalysed by sterol 12-alpha-hydroxylase: 102173339.
(4) 4-Cholesten-7alpha,12alpha-diol-3-one => 7alpha,12alpha-Dihydroxy-5beta-cholestan-3-one. 7alpha,12alpha-Dihydroxy-5beta-cholestan-3-one + NADP+ <=> 4-Cholesten-7alpha,12alpha-diol-3-one + NADPH + H+ (R04823, EC 1.3.1.3). Catalysed by 3-oxo-5-beta-steroid 4-dehydrogenase: AKR1D1 (102170484).
(5) 7alpha,12alpha-Dihydroxy-5beta-cholestan-3-one => 3alpha,7alpha,12alpha-Trihydroxy-5beta-cholestane. Reaction R04824 or R04825. No gene is listed for this step.
(6) 3alpha,7alpha,12alpha-Trihydroxy-5beta-cholestane => 3alpha,7alpha,12alpha,26-Tetrahydroxy-5beta-cholestane. 3alpha,7alpha,12alpha-Trihydroxy-5beta-cholestane + Oxygen + 2 H+ + 2 Reduced adrenal ferredoxin <=> 3alpha,7alpha,12alpha,26-Tetrahydroxy-5beta-cholestane + H2O + 2 Oxidized adrenal ferredoxin (R04807, EC 1.14.15.15). Catalysed by cholestanetriol 26-monooxygenase: CYP27A1 (102177672).
(7) 3alpha,7alpha,12alpha,26-Tetrahydroxy-5beta-cholestane <=> 3alpha,7alpha,12alpha-Trihydroxy-5beta-cholestan-26-al (R08759, EC 1.14.15.15). Catalysed by cholestanetriol 26-monooxygenase: CYP27A1.
(8) 3alpha,7alpha,12alpha-Trihydroxy-5beta-cholestan-26-al => 3alpha,7alpha,12alpha-Trihydroxy-5beta-cholestanoate. 3alpha,7alpha,12alpha-Trihydroxy-5beta-cholestan-26-al + Oxygen + 2 H+ + 2 Reduced adrenal ferredoxin <=> 3alpha,7alpha,12alpha-Trihydroxy-5beta-cholestanoate + H2O + 2 Oxidized adrenal ferredoxin (R08761, EC 1.14.15.15). Catalysed by cholestanetriol 26-monooxygenase: CYP27A1.
(9) 3alpha,7alpha,12alpha-Trihydroxy-5beta-cholestanoate => (25R)-3alpha,7alpha,12alpha-Trihydroxy-5beta-cholestan-26-oyl-CoA. 3alpha,7alpha,12alpha-Trihydroxy-5beta-cholestanoate + ATP + CoA <=> (25R)-3alpha,7alpha,12alpha-Trihydroxy-5beta-cholestan-26-oyl-CoA + AMP + Diphosphate (R08733, EC 6.2.1.7). Catalysed by solute carrier family 27 (fatty acid transporter), member 5: SLC27A5.
(10) (25R)-3alpha,7alpha,12alpha-Trihydroxy-5beta-cholestan-26-oyl-CoA <=> (25S)-3alpha,7alpha,12alpha-Trihydroxy-5beta-cholestan-26-oyl-CoA (R08734, EC 5.1.99.4). Catalysed by alpha-methylacyl-CoA racemase: AMACR (102185397).
(11) (25S)-3alpha,7alpha,12alpha-Trihydroxy-5beta-cholestan-26-oyl-CoA => (24E)-3alpha,7alpha,12alpha-Trihydroxy-5beta-cholest-24-enoyl-CoA. Reaction R08735 (ACOX2), as in step 1 of module M00862.
(12) (24E)-3alpha,7alpha,12alpha-Trihydroxy-5beta-cholest-24-enoyl-CoA => (24R,25R)-3alpha,7alpha,12alpha,24-Tetrahydroxy-5beta-cholestanoyl-CoA. Reaction R04813 (HSD17B4), as in step 2 of module M00862.
(13) (24R,25R)-3alpha,7alpha,12alpha,24-Tetrahydroxy-5beta-cholestanoyl-CoA => 3alpha,7alpha,12alpha-Trihydroxy-5beta-24-oxocholestanoyl-CoA. Reaction R04812 (HSD17B4), as in step 3 of module M00862.
(14) 3alpha,7alpha,12alpha-Trihydroxy-5beta-24-oxocholestanoyl-CoA => Choloyl-CoA. Reaction R03719 (SCP2), as in step 4 of module M00862.
(15) Choloyl-CoA => Cholic acid. Choloyl-CoA + H2O <=> Cholic acid + CoA (R07296, EC 3.1.2.27). Catalysed by bile acid-CoA:amino acid N-acyltransferase: BAAT; acyl-CoA thioesterase 8: ACOT8 (102180774).
(16) From the product of step 2: 7alpha-Hydroxycholest-4-en-3-one => 7alpha-Hydroxy-5beta-cholestan-3-one. 7alpha-Hydroxy-5beta-cholestan-3-one + NADP+ <=> 7alpha-Hydroxycholest-4-en-3-one + NADPH + H+ (R04817, EC 1.3.1.3). Catalysed by 3-oxo-5-beta-steroid 4-dehydrogenase: AKR1D1.
(17) 7alpha-Hydroxy-5beta-cholestan-3-one => 3alpha,7alpha-Dihydroxy-5beta-cholestane. Reaction R04818 or R04819. No gene is listed for this step.
(18) 3alpha,7alpha-Dihydroxy-5beta-cholestane => 3alpha,7alpha,26-Trihydroxy-5beta-cholestane. 3alpha,7alpha-Dihydroxy-5beta-cholestane + Oxygen + 2 H+ + 2 Reduced adrenal ferredoxin <=> 3alpha,7alpha,26-Trihydroxy-5beta-cholestane + H2O + 2 Oxidized adrenal ferredoxin (R04806, EC 1.14.15.15). Catalysed by cholestanetriol 26-monooxygenase: CYP27A1.
(19) 3alpha,7alpha,26-Trihydroxy-5beta-cholestane <=> 3alpha,7alpha-Dihydroxy-5beta-cholestan-26-al (R08758, EC 1.14.15.15). Catalysed by cholestanetriol 26-monooxygenase: CYP27A1.
(20) 3alpha,7alpha-Dihydroxy-5beta-cholestan-26-al => 3alpha,7alpha-Dihydroxy-5beta-cholestanate. 3alpha,7alpha-Dihydroxy-5beta-cholestan-26-al + Oxygen + 2 H+ + 2 Reduced adrenal ferredoxin <=> 3alpha,7alpha-Dihydroxy-5beta-cholestanate + H2O + 2 Oxidized adrenal ferredoxin (R08760, EC 1.14.15.15). Catalysed by cholestanetriol 26-monooxygenase: CYP27A1.
(21) 3alpha,7alpha-Dihydroxy-5beta-cholestanate => (25R)-3alpha,7alpha-Dihydroxy-5beta-cholestanoyl-CoA. 3alpha,7alpha-Dihydroxy-5beta-cholestanate + ATP + CoA <=> (25R)-3alpha,7alpha-Dihydroxy-5beta-cholestanoyl-CoA + AMP + Diphosphate (R08738, EC 6.2.1.7). Catalysed by solute carrier family 27 (fatty acid transporter), member 5: SLC27A5.
(22) (25R)-3alpha,7alpha-Dihydroxy-5beta-cholestanoyl-CoA <=> (25S)-3alpha,7alpha-Dihydroxy-5beta-cholestanoyl-CoA (R08739, EC 5.1.99.4). Catalysed by alpha-methylacyl-CoA racemase: AMACR.
(23) (25S)-3alpha,7alpha-Dihydroxy-5beta-cholestanoyl-CoA => (24E)-3alpha,7alpha-Dihydroxy-5beta-cholest-24-enoyl-CoA. Reaction R08740 (ACOX2), as in step 5 of module M00862.
(24) (24E)-3alpha,7alpha-Dihydroxy-5beta-cholest-24-enoyl-CoA => (24R,25R)-3alpha,7alpha,24-Trihydroxy-5beta-cholestanoyl-CoA. Reaction R04809 (HSD17B4), as in step 6 of module M00862.
(25) (24R,25R)-3alpha,7alpha,24-Trihydroxy-5beta-cholestanoyl-CoA => 3alpha,7alpha-Dihydroxy-5beta-24-oxocholestanoyl-CoA. Reaction R04810 (HSD17B4), as in step 7 of module M00862.
(26) 3alpha,7alpha-Dihydroxy-5beta-24-oxocholestanoyl-CoA => Chenodeoxycholoyl-CoA. Reaction R04811 (SCP2), as in step 8 of module M00862.
(27) Chenodeoxycholoyl-CoA => Chenodeoxycholate. Chenodeoxycholate + CoA <=> Chenodeoxycholoyl-CoA + H2O (R03974, EC 3.1.2.27). Catalysed by bile acid-CoA:amino acid N-acyltransferase: BAAT; acyl-CoA thioesterase 8: ACOT8.

[Further reactions]
Cholesterol => Cerebrosterol. Cholesterol + [Reduced NADPH---hemoprotein reductase] + Oxygen <=> Cerebrosterol + [Oxidized NADPH---hemoprotein reductase] + H2O (R07207, EC 1.14.14.25). Catalysed by cholesterol 24-hydroxylase: CYP46A1 (102178217).
Cerebrosterol => (24S)-Cholest-5-ene-3beta,7alpha,24-triol. Cerebrosterol + [Reduced NADPH---hemoprotein reductase] + Oxygen <=> (24S)-Cholest-5-ene-3beta,7alpha,24-triol + [Oxidized NADPH---hemoprotein reductase] + H2O (R07208, EC 1.14.14.26). Catalysed by 24-hydroxycholesterol 7alpha-hydroxylase: CYP39A1 (102183469).
(24S)-Cholest-5-ene-3beta,7alpha,24-triol => 7alpha,24-Dihydroxy-4-cholesten-3-one. (24S)-Cholest-5-ene-3beta,7alpha,24-triol + NAD+ <=> 7alpha,24-Dihydroxy-4-cholesten-3-one + NADH + H+ (R08721, EC 1.1.1.181). Catalysed by cholest-5-ene-3beta,7alpha-diol 3beta-dehydrogenase: HSD3B7.
Cholesterol => 25-Hydroxycholesterol. Cholesterol + Reduced acceptor + Oxygen <=> 25-Hydroxycholesterol + Acceptor + H2O (R07218, EC 1.14.99.38). Catalysed by cholesterol 25-hydroxylase: CH25H (102191759).
25-Hydroxycholesterol => Cholest-5-ene-3beta,7alpha,25-triol. 25-Hydroxycholesterol + [Reduced NADPH---hemoprotein reductase] + Oxygen <=> Cholest-5-ene-3beta,7alpha,25-triol + [Oxidized NADPH---hemoprotein reductase] + H2O (R07209, EC 1.14.14.29). Catalysed by 25/26-hydroxycholesterol 7alpha-hydroxylase: CYP7B1 (102191152).
Cholest-5-ene-3beta,7alpha,25-triol => 7alpha,25-Dihydroxy-4-cholesten-3-one. Cholest-5-ene-3beta,7alpha,25-triol + NAD+ <=> 7alpha,25-Dihydroxy-4-cholesten-3-one + NADH + H+ (R08723, EC 1.1.1.181). Catalysed by cholest-5-ene-3beta,7alpha-diol 3beta-dehydrogenase: HSD3B7.
Cholesterol => Cholest-5-ene-3beta,26-diol. Cholesterol + Oxygen + 2 H+ + 2 Reduced adrenal ferredoxin <=> Cholest-5-ene-3beta,26-diol + H2O + 2 Oxidized adrenal ferredoxin (R08505, EC 1.14.15.15). Catalysed by cholestanetriol 26-monooxygenase: CYP27A1.
Cholest-5-ene-3beta,26-diol => 7alpha,27-Dihydroxycholesterol. Cholest-5-ene-3beta,26-diol + [Reduced NADPH---hemoprotein reductase] + Oxygen <=> 7alpha,27-Dihydroxycholesterol + [Oxidized NADPH---hemoprotein reductase] + H2O (R07372, EC 1.14.14.23, 1.14.14.29). Catalysed by cholesterol 7alpha-monooxygenase: CYP7A1; 25/26-hydroxycholesterol 7alpha-hydroxylase: CYP7B1.
7alpha,27-Dihydroxycholesterol => 7alpha,26-Dihydroxy-4-cholesten-3-one. 7alpha,27-Dihydroxycholesterol + NAD+ <=> 7alpha,26-Dihydroxy-4-cholesten-3-one + NADH + H+ (R08724, EC 1.1.1.181). Catalysed by cholest-5-ene-3beta,7alpha-diol 3beta-dehydrogenase: HSD3B7.
3beta-Hydroxy-5-cholestenoate => 3beta,7alpha-Dihydroxy-5-cholestenoate. 3beta-Hydroxy-5-cholestenoate + Oxygen + NADPH + H+ <=> 3beta,7alpha-Dihydroxy-5-cholestenoate + NADP+ + H2O (R08727, EC 1.14.14.29). Catalysed by 25/26-hydroxycholesterol 7alpha-hydroxylase: CYP7B1.
3beta,7alpha-Dihydroxy-5-cholestenoate => 7alpha-Hydroxy-3-oxo-4-cholestenoate. 3beta,7alpha-Dihydroxy-5-cholestenoate + NAD+ <=> 7alpha-Hydroxy-3-oxo-4-cholestenoate + NADH + H+ (R08728, EC 1.1.1.181). Catalysed by cholest-5-ene-3beta,7alpha-diol 3beta-dehydrogenase: HSD3B7.
3alpha,7alpha-Dihydroxy-5beta-cholestane => 3alpha,7alpha,12alpha-Trihydroxy-5beta-cholestane. 3alpha,7alpha-Dihydroxy-5beta-cholestane + [Reduced NADPH---hemoprotein reductase] + Oxygen <=> 3alpha,7alpha,12alpha-Trihydroxy-5beta-cholestane + [Oxidized NADPH---hemoprotein reductase] + H2O (R07204, EC 1.14.14.139). Catalysed by sterol 12-alpha-hydroxylase: 102173339.
Glycine + Chenodeoxycholoyl-CoA => Glycochenodeoxycholate. Chenodeoxycholoyl-CoA + Glycine <=> Glycochenodeoxycholate + CoA (R08744, EC 2.3.1.65). Catalysed by bile acid-CoA:amino acid N-acyltransferase: BAAT.
Chenodeoxycholate => Chenodeoxycholoyl-CoA. Chenodeoxycholoyl-CoA + AMP + Diphosphate <=> Chenodeoxycholate + CoA + ATP (R08743, EC 6.2.1.7). Catalysed by solute carrier family 27 (fatty acid transporter), member 5: SLC27A5.
Taurine + Chenodeoxycholoyl-CoA => Taurochenodeoxycholate. Chenodeoxycholoyl-CoA + Taurine <=> Taurochenodeoxycholate + CoA (R08745, EC 2.3.1.65). Catalysed by bile acid-CoA:amino acid N-acyltransferase: BAAT.

[Compounds on the reference map, across all species]
Glycine; Cholesterol; Taurine; Cholic acid; 3alpha,7alpha,12alpha-Trihydroxy-5beta-cholestan-26-al; Choloyl-CoA; Glycocholate; Chenodeoxycholate; 7alpha-Hydroxycholesterol; 3alpha,7alpha-Dihydroxy-5beta-cholestanate; 3alpha,7alpha,12alpha-Trihydroxy-5beta-cholestanoate; Taurocholate; Chenodeoxycholoyl-CoA; 3alpha,7alpha,26-Trihydroxy-5beta-cholestane; 3alpha,7alpha-Dihydroxy-5beta-cholestan-26-al; 3alpha,7alpha,12alpha,26-Tetrahydroxy-5beta-cholestane; (24E)-3alpha,7alpha-Dihydroxy-5beta-cholest-24-enoyl-CoA; (24R,25R)-3alpha,7alpha,24-Trihydroxy-5beta-cholestanoyl-CoA; 3alpha,7alpha-Dihydroxy-5beta-24-oxocholestanoyl-CoA; 7alpha-Hydroxy-5beta-cholestan-3-one; 3alpha,7alpha-Dihydroxy-5beta-cholestane; 7alpha,12alpha-Dihydroxy-5beta-cholestan-3-one; 3alpha,7alpha,12alpha-Trihydroxy-5beta-cholestane; 7alpha-Hydroxycholest-4-en-3-one; (24E)-3alpha,7alpha,12alpha-Trihydroxy-5beta-cholest-24-enoyl-CoA; Taurochenodeoxycholate; Glycochenodeoxycholate; 3alpha,7alpha,12alpha-Trihydroxy-5beta-24-oxocholestanoyl-CoA; 5beta-Cyprinolsulfate; 7alpha,27-Dihydroxycholesterol; Cerebrosterol; (24S)-Cholest-5-ene-3beta,7alpha,24-triol; 25-Hydroxycholesterol; Cholest-5-ene-3beta,7alpha,25-triol; Cholest-5-ene-3beta,26-diol; (25R)-3alpha,7alpha,12alpha-Trihydroxy-5beta-cholestan-26-oyl-CoA; (24R,25R)-3alpha,7alpha,12alpha,24-Tetrahydroxy-5beta-cholestanoyl-CoA; 7alpha,24-Dihydroxy-4-cholesten-3-one; 7alpha,25-Dihydroxy-4-cholesten-3-one; 3beta-Hydroxy-5-cholestenoate; 3beta,7alpha-Dihydroxy-5-cholestenoate; 7alpha,26-Dihydroxy-4-cholesten-3-one; 7alpha-Hydroxy-3-oxo-4-cholestenoate; 4-Cholesten-7alpha,12alpha-diol-3-one; (25S)-3alpha,7alpha,12alpha-Trihydroxy-5beta-cholestan-26-oyl-CoA; (25R)-3alpha,7alpha-Dihydroxy-5beta-cholestanoyl-CoA; (25S)-3alpha,7alpha-Dihydroxy-5beta-cholestanoyl-CoA

[Modules complete in this genome]
Conjugated bile acid biosynthesis, cholate => taurocholate/glycocholate (M00106)
beta-Oxidation, peroxisome, tri/dihydroxycholestanoyl-CoA => choloyl/chenodeoxycholoyl-CoA (M00862)

[Related pathways]
Steroid biosynthesis

[References]
Russell DW. The enzymes, regulation, and genetics of bile acid synthesis. Annu Rev Biochem 72:137-74 (2003) doi:10.1146/annurev.biochem.72.121801.161712
Norlin M and Wikvall K. Enzymes in the conversion of cholesterol into bile acids. Curr Mol Med 7:199-218 (2007) doi:10.2174/156652407780059168
Vlahcevic ZR et al. Regulation of bile acid biosynthesis. Gastroenterol Clin North Am 28:1-25, v (1999) doi:10.1016/S0889-8553(05)70041-8
Pellicoro A and Faber KN. Review article: The function and regulation of proteins involved in bile salt biosynthesis and transport. Aliment Pharmacol Ther 26 Suppl 2:149-60 (2007) doi:10.1111/j.1365-2036.2007.03522.x
Hofmann AF and Hagey LR. Bile acids: chemistry, pathochemistry, biology, pathobiology, and therapeutics. Cell Mol Life Sci 65:2461-83 (2008) doi:10.1007/s00018-008-7568-6
Schwarz M et al. The bile acid synthetic gene 3beta-hydroxy-Delta(5)-C(27)-steroid oxidoreductase is mutated in progressive intrahepatic cholestasis. J Clin Invest 106:1175-84 (2000) doi:10.1172/JCI10902
Ridlon JM et al. Bile salt biotransformations by human intestinal bacteria. J Lipid Res 47:241-59 (2006) doi:10.1194/jlr.R500013-JLR200
Bortolini O et al. Biotransformations on steroid nucleus of bile acids. Steroids 62:564-77 (1997) PMID:9292932
